One subsystem of Path2Models BMID000000141837, a genome-scale metabolic model of Caldicellulosiruptor kronotskyensis (strain DSM 18902 / VKM B-2412 / 2002): 1 reaction and 3 genes.
The model assigns no subsystems; reactions are grouped by the KEGG pathway of their KEGG reaction, so a group may be only a fragment of its pathway. Arrows are two-way because the pipeline did not curate directions.

1. (1S,2R)-1-C-(indol-3-yl)glycerol 3-phosphate D-glyceraldehyde-3-phosphate-lyase, EC 4.1.2.8, 4.2.1.20
   indole + D-glyceraldehyde 3-phosphate ⇌ (1S,2R)-1-C-(indol-3-yl)glycerol 3-phosphate(2-)  (intracellular)
   Genes: Calkro_1025 or MetaCyc_GI5C_1053_MONOMER or MetaCyc_GI5C_1054_MONOMER

Subsystem: Benzoxazinoid biosynthesis